Malonyl-CoA biosynthesis in Albidovulum inexpectatum

Class: Lipid metabolism. Proteins placed by automatic annotation (unreviewed entries).

Sub-pathway: malonyl-CoA from acetyl-CoA
Step 1 of 1: biotin carboxylase (EC 6.3.4.14). Genes: LV82_01253 (A0A2S5JIF5)
  N(6)-biotinyl-L-lysyl-[protein] + hydrogencarbonate + ATP = N(6)-carboxybiotinyl-L-lysyl-[protein] + ADP + phosphate + H(+) [RHEA:13501]
Step 1 of 1: acetyl-CoA carboxytransferase (EC 2.1.3.15). Genes: accA (LV82_00054, A0A2S5JL21), accD (LV82_00340, A0A2S5JLT5)
  N(6)-carboxybiotinyl-L-lysyl-[protein] + acetyl-CoA = N(6)-biotinyl-L-lysyl-[protein] + malonyl-CoA [RHEA:54728]
